Organism: Pisum sativum
Source: MapMan bin assignment (PLAZA 5.0)

Genes assigned to this bin (3):
- Psat7g153800
- Psat7g156680
- Psat5g113840

MapMan bin: Cellular respiration > tricarboxylic acid cycle > succinate dehydrogenase complex > components > component SDH7
Identifier: 2.3.6.1.7
Parent bin: Cellular respiration > tricarboxylic acid cycle > succinate dehydrogenase complex > components
